Organism: Bacteroides xylanisolvens. Proteins placed by automatic annotation (unreviewed entries).

Member: 6-carboxytetrahydropterin synthase (EC 4.1.2.50). Genes: GA574_09245 (A0A415HFN6)
  7,8-dihydroneopterin 3'-triphosphate + H2O = 6-carboxy-5,6,7,8-tetrahydropterin + triphosphate + acetaldehyde + 2 H(+) [RHEA:27966]
Member: 7-carboxy-7-deazaguanine synthase (EC 4.3.99.3). Genes: queE (GA574_09250, A0A1I4T7R3)
  6-carboxy-5,6,7,8-tetrahydropterin + H(+) = 7-carboxy-7-carbaguanine + NH4(+) [RHEA:27974]
Member: 7-cyano-7-deazaguanine synthase (EC 6.3.4.20). Genes: queC (GA574_27050, A0A174KYZ2)
  7-carboxy-7-carbaguanine + NH4(+) + 2 ATP = 7-cyano-7-carbaguanine + 2 AMP + 2 diphosphate + 2 H(+) [RHEA:27982]

Pathway: 7-cyano-7-deazaguanine biosynthesis (purine metabolism) in Bacteroides xylanisolvens.
